L-valine biosynthesis in Targowskia paracuniculus

Class: Amino-acid biosynthesis. Proteins placed by automatic annotation (unreviewed entries).

Sub-pathway: L-valine from pyruvate
Step 1 of 4: acetolactate synthase (EC 2.2.1.6). Genes: B0187_01605 (A0A1T0AUY2), B0187_00265 (A0A1T0AUZ7), B0187_01610 (A0A1T0AV19)
  2 pyruvate + H(+) = (2S)-2-acetolactate + CO2 [RHEA:25249]
Step 2 of 4: ketol-acid reductoisomerase (NADP(+)) (EC 1.1.1.86); ketol-acid reductoisomerase [NAD(P)(+)] (EC 1.1.1.383). Genes: ilvC (B0187_00330, A0A1T0AV79)
  (2R)-2,3-dihydroxy-3-methylbutanoate + NADP(+) = (2S)-2-acetolactate + NADPH + H(+) [RHEA:22068]
  (2R,3R)-2,3-dihydroxy-3-methylpentanoate + NADP(+) = (S)-2-ethyl-2-hydroxy-3-oxobutanoate + NADPH + H(+) [RHEA:13493]
Step 3 of 4: dihydroxy-acid dehydratase (EC 4.2.1.9). Genes: ilvD (B0187_00255, A0A1T0AWD8)
  (2R)-2,3-dihydroxy-3-methylbutanoate = 3-methyl-2-oxobutanoate + H2O [RHEA:24809]
  (2R,3R)-2,3-dihydroxy-3-methylpentanoate = (S)-3-methyl-2-oxopentanoate + H2O [RHEA:27694]
Step 4 of 4: branched-chain-amino-acid transaminase (EC 2.6.1.42). Genes: B0187_09900 (A0A1T0AMG0)
  L-leucine + 2-oxoglutarate = 4-methyl-2-oxopentanoate + L-glutamate [RHEA:18321]
  L-valine + 2-oxoglutarate = 3-methyl-2-oxobutanoate + L-glutamate [RHEA:24813]
  L-isoleucine + 2-oxoglutarate = (S)-3-methyl-2-oxopentanoate + L-glutamate [RHEA:24801]
